CMP-3-deoxy-D-manno-octulosonate biosynthesis in Methylobacterium planeticum

Class: Nucleotide-sugar biosynthesis. Proteins placed by automatic annotation (unreviewed entries).

Sub-pathway: CMP-3-deoxy-D-manno-octulosonate from 3-deoxy-D-manno-octulosonate and CTP
Step 1 of 1: 3-deoxy-manno-octulosonate cytidylyltransferase (EC 2.7.7.38). Genes: kdsB (F6X51_06975, A0A6N6MT01)
  3-deoxy-alpha-D-manno-oct-2-ulosonate + CTP = CMP-3-deoxy-beta-D-manno-octulosonate + diphosphate [RHEA:23448]
